FAD biosynthesis in Mesorhizobium australicum

Class: Cofactor biosynthesis. Proteins placed by automatic annotation (unreviewed entries).

Sub-pathway: FAD from FMN
Step 1 of 1: FAD synthase (EC 2.7.7.2); riboflavin kinase (EC 2.7.1.26). Genes: SAMN02982922_2255 (A0A1X7NQV7)
  FMN + ATP + H(+) = FAD + diphosphate [RHEA:17237]
  riboflavin + ATP = FMN + ADP + H(+) [RHEA:14357]
